CDP-diacylglycerol biosynthesis in Ureibacillus xyleni

Class: Phospholipid metabolism. Proteins placed by automatic annotation (unreviewed entries).

Sub-pathway: CDP-diacylglycerol from sn-glycerol 3-phosphate
Step 3 of 3: phosphatidate cytidylyltransferase (EC 2.7.7.41). Genes: SAMN05880501_101619 (A0A285RGH1)
  a 1,2-diacyl-sn-glycero-3-phosphate + CTP + H(+) = a CDP-1,2-diacyl-sn-glycerol + diphosphate [RHEA:16229]
